Methane metabolism - Stieleria neptunia
KEGG pathway snep00680
Organism: Stieleria neptunia (Prokaryotes > Bacteria > Planctomycetota > Stieleria)
Derived from the reference map by orthology, which does not show that the pathway is active here.
Class: Metabolism > Energy metabolism

Methanofuran biosynthesis (module M00935, partly present)
1. D-Glyceraldehyde 3-phosphate => (5-Formylfuran-3-yl)methyl phosphate. (5-Formylfuran-3-yl)methyl phosphate + Orthophosphate + 2 H2O <=> 2 D-Glyceraldehyde 3-phosphate (R10935, EC 4.2.3.153). Catalysed by (5-formylfuran-3-yl)methyl phosphate synthase: Enr13x_12360.
2. (5-Formylfuran-3-yl)methyl phosphate => [5-(Aminomethyl)furan-3-yl]methyl phosphate. Reaction R11038. No gene is listed for this step.
3. [5-(Aminomethyl)furan-3-yl]methyl phosphate => [5-(Aminomethyl)furan-3-yl]methyl diphosphate. [5-(Aminomethyl)furan-3-yl]methyl phosphate + ATP <=> [5-(Aminomethyl)furan-3-yl]methyl diphosphate + ADP (R11039, EC 2.7.4.31). Catalysed by 5-(aminomethyl)-3-furanmethanol phosphate kinase: Enr13x_62810.
4. New starting compound: L-Tyrosine => Tyramine. Reaction R00736. No gene is listed for this step.
5. Tyramine => gamma-Glutamyltyramine. ATP + Tyramine + L-Glutamate <=> ADP + Orthophosphate + gamma-Glutamyltyramine (R10902, EC 6.3.4.24). Catalysed by tyramine---L-glutamate ligase: Enr13x_62830.
6. [5-(Aminomethyl)furan-3-yl]methyl diphosphate + gamma-Glutamyltyramine => (4-{4-[2-(gamma-L-Glutamylamino)ethyl]phenoxymethyl}furan-2-yl)methanamine. [5-(Aminomethyl)furan-3-yl]methyl diphosphate + gamma-Glutamyltyramine <=> (4-{4-[2-(gamma-L-Glutamylamino)ethyl]phenoxymethyl}furan-2-yl)methanamine + Diphosphate (R11040, EC 2.5.1.131). Catalysed by (4-(4-[2-(gamma-L-glutamylamino)ethyl]phenoxymethyl)furan-2-yl)methanamine synthase: Enr13x_62820.

Formaldehyde assimilation, ribulose monophosphate pathway (module M00345, partly present)
1. D-Ribulose 5-phosphate + Formaldehyde <=> D-arabino-Hex-3-ulose 6-phosphate (R05338, EC 4.1.2.43). Catalysed by 3-hexulose-6-phosphate synthase: hxlA (Enr13x_00850).
2. D-arabino-Hex-3-ulose 6-phosphate => D-Fructose 6-phosphate. Reaction R05339. No gene is listed for this step.
3. D-Fructose 6-phosphate => D-Fructose 1,6-bisphosphate. ATP + D-Fructose 6-phosphate <=> ADP + D-Fructose 1,6-bisphosphate (R00756, EC 2.7.1.11). Catalysed by ATP-dependent phosphofructokinase / diphosphate-dependent phosphofructokinase: pfp_1 (Enr13x_13850), pfkA1 (Enr13x_64630).
4. D-Fructose 1,6-bisphosphate <=> D-Glyceraldehyde 3-phosphate. D-Fructose 1,6-bisphosphate <=> Glycerone phosphate + D-Glyceraldehyde 3-phosphate (R01068, EC 4.1.2.13). Catalysed by fructose-bisphosphate aldolase, class II: fda (Enr13x_63660); fructose-bisphosphate aldolase, class I: fbaB (Enr13x_00600).

Serine biosynthesis, glycerate-3P => serine (module M00020, partly present)
1. 3-Phospho-D-glycerate => 3-Phosphonooxypyruvate. 3-Phospho-D-glycerate + NAD+ <=> 3-Phosphonooxypyruvate + NADH + H+ (R01513, EC 1.1.1.95). Catalysed by D-3-phosphoglycerate dehydrogenase / 2-oxoglutarate reductase: serA (Enr13x_67040).
2. 3-Phosphonooxypyruvate => O-Phospho-L-serine. O-Phospho-L-serine + 2-Oxoglutarate <=> 3-Phosphonooxypyruvate + L-Glutamate (R04173, EC 2.6.1.52). Catalysed by phosphoserine aminotransferase: serC (Enr13x_67030).
3. O-Phospho-L-serine => L-Serine. Reaction R00582. No gene is listed for this step.

Further reactions
Glycine => L-Serine. 5,10-Methylenetetrahydrofolate + Glycine + H2O <=> Tetrahydrofolate + L-Serine (R00945, EC 2.1.2.1). Catalysed by glycine hydroxymethyltransferase: glyA (Enr13x_27810).
L-Serine => Hydroxypyruvate. L-Serine + Glyoxylate <=> Hydroxypyruvate + Glycine (R00588, EC 2.6.1.45). Catalysed by alanine-glyoxylate transaminase / serine-glyoxylate transaminase / serine-pyruvate transaminase: pucG (Enr13x_51410).
2-Phospho-D-glycerate <=> Phosphoenolpyruvate. 2-Phospho-D-glycerate <=> Phosphoenolpyruvate + H2O (R00658, EC 4.2.1.11). Catalysed by enolase 1/2/3: eno (Enr13x_40490).
Oxaloacetate => (S)-Malate. (S)-Malate + NAD+ <=> Oxaloacetate + NADH + H+ (R00342, EC 1.1.1.37). Catalysed by malate dehydrogenase: mdh (Enr13x_58370).
CO2 => Formylmethanofuran. Formylmethanofuran + 2 Oxidized ferredoxin + H2O <=> Methanofuran + 2 Reduced ferredoxin + CO2 + 2 H+ (R03015, EC 1.2.7.12). Catalysed by formylmethanofuran dehydrogenase subunit A: fhcA (Enr13x_27240); formylmethanofuran dehydrogenase subunit C: fhcC (Enr13x_27220).
Formylmethanofuran => 5-Formyl-5,6,7,8-tetrahydromethanopterin. Formylmethanofuran + 5,6,7,8-Tetrahydromethanopterin <=> Methanofuran + 5-Formyl-5,6,7,8-tetrahydromethanopterin (R03390, EC 2.3.1.101). Catalysed by formylmethanofuran--tetrahydromethanopterin N-formyltransferase: fhcD (Enr13x_27230).
5-Formyl-5,6,7,8-tetrahydromethanopterin <=> 5,10-Methenyltetrahydromethanopterin. 5,10-Methenyltetrahydromethanopterin + H2O <=> 5-Formyl-5,6,7,8-tetrahydromethanopterin + H+ (R03464, EC 3.5.4.27). Catalysed by methenyltetrahydromethanopterin cyclohydrolase: mch (Enr13x_45510).
Acetate <=> Acetyl phosphate. ATP + Acetate <=> ADP + Acetyl phosphate (R00315, EC 2.7.2.1). Catalysed by acetate kinase: ackA_1 (Enr13x_16580), ackA_2 (Enr13x_41040).
Acetyl phosphate <=> Acetyl-CoA. Acetyl-CoA + Orthophosphate <=> CoA + Acetyl phosphate (R00230, EC 2.3.1.8). Catalysed by phosphate acetyltransferase: pta (Enr13x_41030).
Acetate <=> Acetyl-CoA. ATP + Acetate + CoA <=> AMP + Diphosphate + Acetyl-CoA (R00235, EC 6.2.1.1). Catalysed by acetyl-CoA synthetase: acsA (Enr13x_46590).
(2R)-O-Phospho-3-sulfolactate => (2R)-3-Sulfolactate. (2R)-O-Phospho-3-sulfolactate + H2O <=> (2R)-3-Sulfolactate + Orthophosphate (R05789, EC 3.1.3.71). Catalysed by 2-phosphosulfolactate phosphatase: comB (Enr13x_17450).
(2R)-3-Sulfolactate => 3-Sulfopyruvate. (2R)-3-Sulfolactate + NAD+ <=> 3-Sulfopyruvate + NADH + H+ (R07136, EC 1.1.1.37). Catalysed by malate dehydrogenase: mdh.
L-Serine => 5,10-Methylenetetrahydromethanopterin. L-Serine + 5,6,7,8-Tetrahydromethanopterin <=> 5,10-Methylenetetrahydromethanopterin + Glycine + H2O (R09099, EC 2.1.2.1). Catalysed by glycine hydroxymethyltransferase: glyA.
5,10-Methylenetetrahydromethanopterin => 5,10-Methenyltetrahydromethanopterin. 5,10-Methylenetetrahydromethanopterin + NADP+ <=> 5,10-Methenyltetrahydromethanopterin + NADPH (R08059, EC 1.5.1.-). Catalysed by methylenetetrahydrofolate/methylenetetrahydromethanopterin dehydrogenase (NADP+): mtdA (Enr13x_11870).
2-Phospho-D-glycerate <=> 3-Phospho-D-glycerate (R01518, EC 5.4.2.12). Catalysed by 2,3-bisphosphoglycerate-independent phosphoglycerate mutase: gpmI (Enr13x_35260); 2,3-bisphosphoglycerate-independent phosphoglycerate mutase: Enr13x_56280.
Formylmethanofuran => Formate. Formylmethanofuran + H2O <=> Formate + Methanofuran (R08060, EC 1.2.7.12). Catalysed by formylmethanofuran dehydrogenase subunit A: fhcA; formylmethanofuran dehydrogenase subunit C: fhcC.
Pyruvate => Phosphoenolpyruvate. ATP + Pyruvate + H2O <=> AMP + Phosphoenolpyruvate + Orthophosphate (R00199, EC 2.7.9.2). Catalysed by pyruvate, water dikinase: ppsA (Enr13x_26140).
5,6,7,8-Tetrahydromethanopterin + Formaldehyde => 5,10-Methylenetetrahydromethanopterin. 5,6,7,8-Tetrahydromethanopterin + Formaldehyde <=> 5,10-Methylenetetrahydromethanopterin + H2O (R08058, EC 4.2.1.147). Catalysed by 5,6,7,8-tetrahydromethanopterin hydro-lyase: fae_1 (Enr13x_11880), fae_2 (Enr13x_39340).
Methylamine => N-Methyl-L-glutamate. Methylamine + L-Glutamate <=> Ammonia + N-Methyl-L-glutamate (R01586, EC 2.1.1.21). Catalysed by methylamine---glutamate N-methyltransferase subunit B: Enr13x_24870.
